Pathway: Tryptophan metabolism - Corynebacterium heidelbergense
KEGG pathway chei00380
Organism: Corynebacterium heidelbergense (Prokaryotes > Bacteria > Actinomycetota > Corynebacterium)
Projected from a reference pathway through KEGG orthologs, so not all of it need apply to this organism.
Class: Metabolism > Amino acid metabolism

## Reactions
3-Hydroxyanthranilate => Cinnavalininate. 2 3-Hydroxyanthranilate + 4 Oxygen <=> Cinnavalininate + 2 Superoxide + 2 Hydrogen peroxide + 2 H+ (R02670, EC 1.11.1.6). Catalysed by catalase: katA (CHEID_09875).
2-Oxoadipate => Glutaryl-CoA. 2-Oxoadipate + CoA + NAD+ <=> Glutaryl-CoA + CO2 + NADH + H+ (R01933, EC 1.2.1.-). Catalysed by dihydrolipoyl dehydrogenase: lpd (CHEID_09615).
Crotonoyl-CoA => (S)-3-Hydroxybutanoyl-CoA. (S)-3-Hydroxybutanoyl-CoA <=> Crotonoyl-CoA + H2O (R03026, EC 4.2.1.17). Catalysed by enoyl-CoA hydratase: echA1 (CHEID_02005); 3-hydroxyacyl-CoA dehydrogenase / enoyl-CoA hydratase / 3-hydroxybutyryl-CoA epimerase: fadJ (CHEID_00850).
(S)-3-Hydroxybutanoyl-CoA => Acetoacetyl-CoA. (S)-3-Hydroxybutanoyl-CoA + NAD+ <=> Acetoacetyl-CoA + NADH + H+ (R01975, EC 1.1.1.35). Catalysed by 3-hydroxyacyl-CoA dehydrogenase / enoyl-CoA hydratase / 3-hydroxybutyryl-CoA epimerase: fadJ.
Acetoacetyl-CoA => Acetyl-CoA. 2 Acetyl-CoA <=> CoA + Acetoacetyl-CoA (R00238, EC 2.3.1.9). Catalysed by acetyl-CoA C-acetyltransferase: fadA (CHEID_00855), fadI (CHEID_04425), CHEID_08070.
